Organism: Dioscorea rotundata
Source: DrotundataCyc enzyme list, placed on PMN pathways by enzyme name (computationally predicted pathway/genome database)

Steps:
1. ATP + 5-phospho-α-D-ribose 1-diphosphate <=> 1-(5-phospho-β-D-ribosyl)-ATP + diphosphate (EC 2.4.2.17)
   enzyme: ATP phosphoribosyltransferase, encoded by DRNTG_16911, DRNTG_22130
2. 1-(5-phospho-β-D-ribosyl)-ATP + H2O => 1-(5-phospho-β-D-ribosyl)-AMP + diphosphate + H+ (EC 3.6.1.31)
   enzyme: phosphoribosyl-ATP pyrophosphatase, encoded by DRNTG_07709
3. 1-(5-phospho-β-D-ribosyl)-AMP + H2O => 1-(5-phospho-β-D-ribosyl)-5-[(5-phosphoribosylamino)methylideneamino]imidazole-4-carboxamide (EC 3.5.4.19)
   enzyme: phosphoribosyl-AMP cyclohydrolase, encoded by DRNTG_07709
4. 1-(5-phospho-β-D-ribosyl)-5-[(5-phosphoribosylamino)methylideneamino]imidazole-4-carboxamide => phosphoribulosylformimino-AICAR-phosphate (EC 5.3.1.16)
   enzyme: 1-(5-phosphoribosyl)-5-[(5-phosphoribosylamino)methylideneamino]imidazole-4-carboxamide isomerase, encoded by DRNTG_16240
5. phosphoribulosylformimino-AICAR-phosphate + L-glutamine => H+ + L-glutamate + D-erythro-1-(imidazol-4-yl)-glycerol 3-phosphate + 5-amino-1-(5-phospho-D-ribosyl)imidazole-4-carboxamide (EC 4.3.2.10)
   enzyme: imidazole glycerol phosphate synthase, encoded by DRNTG_11661
6. D-erythro-1-(imidazol-4-yl)-glycerol 3-phosphate => 3-(imidazol-4-yl)-2-oxopropyl phosphate + H2O (EC 4.2.1.19)
   enzyme: imidazoleglycerol-phosphate dehydratase, encoded by DRNTG_30886
7. 3-(imidazol-4-yl)-2-oxopropyl phosphate + L-glutamate <=> L-histidinol phosphate + 2-oxoglutarate (EC 2.6.1.9)
   enzyme: histidinol-phosphate aminotransferase, encoded by DRNTG_02609
8. L-histidinol phosphate + H2O => histidinol + phosphate (EC 3.1.3.15; location: periplasm (sensu Gram-negative Bacteria), cytosol)
   enzyme: histidinol-phosphatase, encoded by DRNTG_10609
9. histidinol + NAD+ <=> H+ + histidinal + NADH (EC 1.1.1.23)
   enzyme: Histidinol dehydrogenase, encoded by DRNTG_15663, DRNTG_02843
10. histidinal + NAD+ + H2O => 2 H+ + L-histidine + NADH (EC 1.1.1.23)
   no enzyme is linked to this step in the database

Genes (10): DRNTG_16911, DRNTG_22130, DRNTG_07709, DRNTG_16240, DRNTG_11661, DRNTG_30886, DRNTG_02609, DRNTG_10609, DRNTG_15663, DRNTG_02843

The pathway described above is: L-histidine biosynthesis

Identifier: HISTSYN-PWY
Pathway class: L-histidine Biosynthesis
Linked pathways: 5-amino-1-(5-phospho-D-ribosyl)imidazole-4-carboxamide -> Inosine-5'-phosphate Biosynthesis; 5-phospho-α-D-ribose 1-diphosphate -> PRPP biosynthesis
Evidence in the reference record: experimental

Summary (from the reference record of this pathway):
The pathway in plants is essentially the same as that operating in microorganisms. However, there are a few noteworthy differences between the plant enzymes and the microbial enzymes: 1) the second and third steps are catalyzed by a single bifunctional enzyme in plants. 2) the fifth step, conversion of phosphoribulosylformimino-AICAR-phosphate (BBM III) to D-erythro-1-(imidazol-4-yl)-glycerol 3-phosphate (IGP) and 5-amino-1-(5-phospho-D-ribosyl)imidazole-4-carboxamide (AICAR), requires two catalytic functions, including the transfer of an amide from L-glutamine, and a cyclization reaction. In prokaryotes, these two catalytic activities are encoded by two genes whose proteins form a complex. In yeast and plants, this conversion is catalyzed by a bifunctional enzyme. 3) like the yeast enzyme but unlike the E. coli enzyme, the plant imidazoleglycerol-phosphate dehydratase is a monofunctional enzyme lacking the histidinol phosphatase activity. In all organisms operating the pathway, the enzyme catalyzing the first step is feedback-inhibited by L-histidine. In plants, the entire pathway is located inside the chloroplast. Plant histidine biosynthesis has been recently reviewed in [PMID 16547652]. The overall level of histidine present in Arabidopsis plants seems to be controlled by the activity of the first enzyme in the pathway because overexpression of either AT1G58080 or AT1G09795 increases the total free histidine content measured in the rosette leaves of Arabidopsis plants. Meanwhile, overexpression of seven downstream genes in the pathway fails to increase the histidine levels [PMID 19486323].
